Organism: Lapidilactobacillus dextrinicus DSM 20335. Proteins placed by automatic annotation (unreviewed entries).

Member: anhydro-N-acetylmuramic acid kinase (EC 2.7.1.170). Genes: anmK (FC84_GL000177, A0A0R2BTJ5)
  1,6-anhydro-N-acetyl-beta-muramate + ATP + H2O = N-acetyl-D-muramate 6-phosphate + ADP + H(+) [RHEA:24952]

Pathway: peptidoglycan recycling (cell wall biogenesis) in Lapidilactobacillus dextrinicus DSM 20335.
